Entner-Doudoroff pathway in Paracoccus isoporae

Class: Carbohydrate metabolism. Proteins placed by automatic annotation (unreviewed entries).

Member: phosphogluconate dehydratase (EC 4.2.1.12). Genes: edd (SAMN05421538_10462, A0A1G7A7Z5)
  6-phospho-D-gluconate = 2-dehydro-3-deoxy-6-phospho-D-gluconate + H2O [RHEA:17277]
